Fatty acid biosynthesis in Rhodoblastus acidophilus

Class: Lipid metabolism. Proteins placed by automatic annotation (unreviewed entries).

Member: enoyl-[acyl-carrier-protein] reductase (NADH) (EC 1.3.1.9). Genes: SAMN06265338_104242 (A0A212RI21), SAMN06265338_10549 (A0A212RKI5), SAMN06265338_10865 (A0A212RWA4)
  a 2,3-saturated acyl-[ACP] + NAD(+) = a (2E)-enoyl-[ACP] + NADH + H(+) [RHEA:10240]
Member: beta-ketoacyl-[acyl-carrier-protein] synthase III (EC 2.3.1.180). Genes: fabH (SAMN06265338_11531, A0A212S876)
  malonyl-[ACP] + acetyl-CoA + H(+) = 3-oxobutanoyl-[ACP] + CO2 + CoA [RHEA:12080]
Member: 3-hydroxyacyl-[acyl-carrier-protein] dehydratase (EC 4.2.1.59); trans-2-decenoyl-[acyl-carrier-protein] isomerase (EC 5.3.3.14). Genes: fabA (SAMN06265338_10551, A0A212RKM0)
  a (3R)-hydroxyacyl-[ACP] = a (2E)-enoyl-[ACP] + H2O [RHEA:13097]
  (3R)-hydroxydecanoyl-[ACP] = (2E)-decenoyl-[ACP] + H2O [RHEA:41860]
  (2E)-decenoyl-[ACP] = (3Z)-decenoyl-[ACP] [RHEA:23568]
Member: 3-oxoacyl-[acyl-carrier-protein] reductase (EC 1.1.1.100). Genes: SAMN06265338_104124 (A0A212RFZ9)
  a (3R)-hydroxyacyl-[ACP] + NADP(+) = a 3-oxoacyl-[ACP] + NADPH + H(+) [RHEA:17397]
Member: beta-ketoacyl-[acyl-carrier-protein] synthase I (EC 2.3.1.41); beta-ketoacyl-[acyl-carrier-protein] synthase II (EC 2.3.1.179). Genes: SAMN06265338_104122 (A0A212RFZ0)
  a fatty acyl-[ACP] + malonyl-[ACP] + H(+) = a 3-oxoacyl-[ACP] + holo-[ACP] + CO2 [RHEA:22836]
  (9Z)-hexadecenoyl-[ACP] + malonyl-[ACP] + H(+) = 3-oxo-(11Z)-octadecenoyl-[ACP] + holo-[ACP] + CO2 [RHEA:55040]
Other members. Genes: SAMN06265338_10416 (A0A212REL3), acpP (SAMN06265338_104123, A0A212RGC2)
